Organism: Glycine max
Source: MapMan bin assignment (MapMan store resource 533)

Genes assigned to this bin (14):
glyma.18g224400, LOC100812560, LOC100792618, LOC100796471, LOC100775586, LOC100780082, LOC100803713, LOC100814192, LOC100778752, LOC100791294, LOC100818404, glyma.14g215900, LOC100797023, LOC100816740

MapMan bin: Carbohydrate metabolism > sucrose metabolism > degradation > fructose kinase
Identifier: 3.1.4.4
Parent bin: Carbohydrate metabolism > sucrose metabolism > degradation
